CDP-diacylglycerol biosynthesis in Streptomyces griseoloalbus

Class: Phospholipid metabolism. Proteins placed by automatic annotation (unreviewed entries).

Sub-pathway: CDP-diacylglycerol from sn-glycerol 3-phosphate
Step 3 of 3: phosphatidate cytidylyltransferase (EC 2.7.7.41). Genes: FHS32_004268 (A0A7W8FAR1)
  a 1,2-diacyl-sn-glycero-3-phosphate + CTP + H(+) = a CDP-1,2-diacyl-sn-glycerol + diphosphate [RHEA:16229]
